Amino acid metabolism > biosynthesis > aspartate family > aspartate-derived amino acids > aspartate kinase
Zostera marina, MapMan bin assignment (PLAZA 5.0)

Identifier: 4.1.2.2.1
Parent bin: Amino acid metabolism > biosynthesis > aspartate family > aspartate-derived amino acids

Genes assigned to this bin (1):
- Zosma01g25630
